One subsystem of EMBL GEMs Geodermatophilus ruber DSM 45317, a genome-scale metabolic model of Geodermatophilus ruber DSM 45317: 3 reactions and 3 genes.
The model file names no subsystems; reactions are grouped by the subsystem or pathway that their identifiers have in BiGG, VMH, KEGG or MetaCyc, so a group may be only a fragment of its pathway.

- L-Homoserine + NAD+ <=> L-Aspartate 4-semialdehyde + H+ + NADH in the cytosol. HSDx (EC 1.1.1.3), encoded by WP_091328830.1.
- L-Allo-threonine => Acetaldehyde + Glycine in the cytosol. L-allo-Threonine Aldolase (EC 4.1.2.5), encoded by WP_091321757.1 or WP_091321767.1.
- L-Threonine => Acetaldehyde + Glycine in the cytosol. Threonine aldolase (EC 4.1.2.5), encoded by WP_091321757.1 or WP_091321767.1.

Subsystem: Glycine, serine, alanine, and threonine metabolism